Organism: Seinonella peptonophila. Proteins placed by automatic annotation (unreviewed entries).

Member: preQ1 synthase (EC 1.7.1.13). Genes: queF (SAMN05444392_10528, A0A1M4XJ77)
  7-aminomethyl-7-carbaguanine + 2 NADP(+) = 7-cyano-7-carbaguanine + 2 NADPH + 3 H(+) [RHEA:13409]
Member: tRNA-guanosine(34) preQ1 transglycosylase (EC 2.4.2.29). Genes: tgt (SAMN05444392_101600, A0A1M4TRK7)
  7-aminomethyl-7-carbaguanine + guanosine(34) in tRNA = 7-aminomethyl-7-carbaguanosine(34) in tRNA + guanine [RHEA:24104]
Member: S-adenosylmethionine:tRNA ribosyltransferase-isomerase (EC 2.4.99.17). Genes: queA (SAMN05444392_101601, A0A1M4TRK8)
  7-aminomethyl-7-carbaguanosine(34) in tRNA + S-adenosyl-L-methionine = epoxyqueuosine(34) in tRNA + adenine + L-methionine + 2 H(+) [RHEA:32155]

Pathway: tRNA-queuosine biosynthesis (trna modification) in Seinonella peptonophila.
